L-lysine biosynthesis via DAP pathway in Pseudoprimorskyibacter insulae

Class: Amino-acid biosynthesis. Proteins placed by automatic annotation (unreviewed entries).

Sub-pathway: (S)-tetrahydrodipicolinate from L-aspartate
Step 1 of 4: aspartate kinase (EC 2.7.2.4). Genes: lysC (PRI8871_02807, A0A2R8AY78)
  L-aspartate + ATP = 4-phospho-L-aspartate + ADP [RHEA:23776]
Step 2 of 4: aspartate-semialdehyde dehydrogenase (EC 1.2.1.11). Genes: asd2 (PRI8871_01440, A0A2R8AUB4), asd (PRI8871_01744, A0A2R8AV76)
  L-aspartate 4-semialdehyde + phosphate + NADP(+) = 4-phospho-L-aspartate + NADPH + H(+) [RHEA:24284]
Step 3 of 4: 4-hydroxy-tetrahydrodipicolinate synthase (EC 4.3.3.7). Genes: dapA (PRI8871_01700, A0A2R8AVJ8)
  L-aspartate 4-semialdehyde + pyruvate = (2S,4S)-4-hydroxy-2,3,4,5-tetrahydrodipicolinate + H2O + H(+) [RHEA:34171]
Step 4 of 4: 4-hydroxy-tetrahydrodipicolinate reductase (EC 1.17.1.8). Genes: dapB (PRI8871_01809, A0A2R8AVN7)
  (S)-2,3,4,5-tetrahydrodipicolinate + NADP(+) + H2O = (2S,4S)-4-hydroxy-2,3,4,5-tetrahydrodipicolinate + NADPH + H(+) [RHEA:35331]
  (S)-2,3,4,5-tetrahydrodipicolinate + NAD(+) + H2O = (2S,4S)-4-hydroxy-2,3,4,5-tetrahydrodipicolinate + NADH + H(+) [RHEA:35323]

Sub-pathway: LL-2,6-diaminopimelate from (S)-tetrahydrodipicolinate (succinylase route)
Step 1 of 3: 2,3,4,5-tetrahydropyridine-2,6-dicarboxylate N-succinyltransferase (EC 2.3.1.117). Genes: dapD (PRI8871_01437, A0A2R8AUI0)
  (S)-2,3,4,5-tetrahydrodipicolinate + succinyl-CoA + H2O = (S)-2-succinylamino-6-oxoheptanedioate + CoA [RHEA:17325]
Step 3 of 3: succinyl-diaminopimelate desuccinylase (EC 3.5.1.18). Genes: dapE_2 (PRI8871_01434, A0A2R8AUP0)
  N-succinyl-(2S,6S)-2,6-diaminopimelate + H2O = (2S,6S)-2,6-diaminopimelate + succinate [RHEA:22608]

Sub-pathway: DL-2,6-diaminopimelate from LL-2,6-diaminopimelate
Step 1 of 1: diaminopimelate epimerase (EC 5.1.1.7). Genes: dapF (PRI8871_01631, A0A2R8AUY6)
  (2S,6S)-2,6-diaminopimelate = meso-2,6-diaminopimelate [RHEA:15393]

Sub-pathway: L-lysine from DL-2,6-diaminopimelate
Step 1 of 1: diaminopimelate decarboxylase (EC 4.1.1.20). Genes: lysA (PRI8871_01607, A0A2R8AVA0)
  meso-2,6-diaminopimelate + H(+) = L-lysine + CO2 [RHEA:15101]
